Protoporphyrin-IX biosynthesis in Arcobacter arenosus

Class: Porphyrin-containing compound metabolism. Proteins placed by automatic annotation (unreviewed entries).

Sub-pathway: 5-aminolevulinate from L-glutamyl-tRNA(Glu)
Step 1 of 2: glutamyl-tRNA reductase (EC 1.2.1.70). Genes: hemA (FDK22_03590, A0A5R8Y4S6)
  (S)-4-amino-5-oxopentanoate + tRNA(Glu) + NADP(+) = L-glutamyl-tRNA(Glu) + NADPH + H(+) [RHEA:12344]
Step 2 of 2: glutamate-1-semialdehyde 2,1-aminomutase (EC 5.4.3.8). Genes: hemL (FDK22_00305, A0A5R8Y3F6)
  (S)-4-amino-5-oxopentanoate = 5-aminolevulinate [RHEA:14265]

Sub-pathway: coproporphyrinogen-III from 5-aminolevulinate
Step 1 of 4: porphobilinogen synthase (EC 4.2.1.24). Genes: hemB (FDK22_14230, A0A5R8XY41)
  2 5-aminolevulinate = porphobilinogen + 2 H2O + H(+) [RHEA:24064]
Step 2 of 4: hydroxymethylbilane synthase (EC 2.5.1.61). Genes: hemC (FDK22_07305, A0A5R8Y0Z3)
  4 porphobilinogen + H2O = hydroxymethylbilane + 4 NH4(+) [RHEA:13185]
Step 3 of 4: uroporphyrinogen-III synthase (EC 4.2.1.75). Genes: FDK22_14500 (A0A5R8XXG9), FDK22_11605 (A0A5R8XYD4)
  hydroxymethylbilane = uroporphyrinogen III + H2O [RHEA:18965]
Step 4 of 4: uroporphyrinogen decarboxylase (EC 4.1.1.37). Genes: hemE (FDK22_10625, A0A5R8Y0D1)
  uroporphyrinogen III + 4 H(+) = coproporphyrinogen III + 4 CO2 [RHEA:19865]

Sub-pathway: protoporphyrinogen-IX from coproporphyrinogen-III (AdoMet route)
Step 1 of 1: coproporphyrinogen dehydrogenase (EC 1.3.98.3). Genes: hemN (FDK22_14175, A0A5R8XY28)
  coproporphyrinogen III + 2 S-adenosyl-L-methionine = protoporphyrinogen IX + 2 5'-deoxyadenosine + 2 L-methionine + 2 CO2 [RHEA:15425]

Sub-pathway: protoporphyrin-IX from protoporphyrinogen-IX
Step 1 of 1. Genes: hemJ (FDK22_05190, A0A5R8Y2K6)
  protoporphyrinogen IX + 3 A = protoporphyrin IX + 3 AH2 [RHEA:62000]
